One subsystem of 67829.4 (emmamglass/ProbioticsAndWomensHealth), a genome-scale metabolic model of Citrobacter murliniae: 24 reactions and 46 genes.
The model file names no subsystems; reactions are grouped by the subsystem or pathway that their identifiers have in BiGG, VMH, KEGG or MetaCyc, so a group may be only a fragment of its pathway.
The model names genes by KEGG entries, such as cbra:A6J81_12200. These are probably homologs, not this organism's own genes.

- 2-Oxosuccinamate + H2O <-> NH3 + Oxaloacetate in the cytosol. 2-Oxosuccinamate amidohydrolase (EC 3.5.1.-, 3.5.1.3), encoded by cbra:A6J81_12200 or cthm:CFE_0449 or hgn:E6W36_08880.
- 2-Oxoglutarate + L-Aspartate <-> L-Glutamate + Oxaloacetate in the cytosol. 2-oxoglutarate-glutamate aminotransferase (EC 2.6.1.1), encoded by cfq:C2U38_08750.
- GABA + 2-Oxoglutarate <-> 4-Oxobutanoate + L-Glutamate in the cytosol. Gaba Transaminase (EC 2.6.1.19), encoded by cwe:CO701_11210 or cfq:C2U38_19300.
- H2O + NADP + L-Glutamate <-> NADPH + NH3 + 2-Oxoglutarate + H+ in the cytosol. Glutamate Dehydrogenase 2 (EC 1.4.1.3, 1.4.1.4), encoded by sacz:AOT14_29160 or cen:LH86_02985 or rev:HUE57_11660 or lri:NCTC12151_02901 or cfq:C2U38_22980 or cwe:CO701_00430 or cyo:CD187_13705 or cwe:CO701_08560.
- H2O + NAD + L-Glutamate <-> NADH + NH3 + 2-Oxoglutarate + H+ in the cytosol. L-Glutamate:NAD+ oxidoreductase (deaminating) (EC 1.4.1.2, 1.4.1.3, 1.4.1.4), encoded by labp:FJ695_05275 or cwe:CO701_08560.
- NADP + 2 L-Glutamate <-> NADPH + 2-Oxoglutarate + L-Glutamine + H+ in the cytosol. GOGAT (EC 1.4.1.13), encoded by cen:LH86_02985 or rev:HUE57_11660 or lri:NCTC12151_02901 or cfq:C2U38_22980 or cwe:CO701_00430.
- 2-Oxoglutarate + L-Alanine <-> Pyruvate + L-Glutamate in the cytosol. ALT (EC 2.6.1.2), encoded by lhk:LHK_02491 or cbra:A6J81_24775.
- H2O + NAD + L-Alanine <-> NADH + NH3 + Pyruvate + H+ in the cytosol. L-Alanine:NAD+ oxidoreductase (deaminating) (EC 1.4.1.1), encoded by tfa:BW733_09705.
- L-Glutamine + D-fructose-6-phosphate <-> L-Glutamate + D-Glucosamine phosphate in the cytosol. Glucosamine--Fructose-6-Phosphate Aminotransferase (Isomerizing) (EC 2.6.1.16), encoded by cbra:A6J81_17155.
- ATP + NH3 + L-Glutamate -> ADP + Phosphate + L-Glutamine + H+ in the cytosol. Glutamate-Ammonia Ligase (EC 6.3.1.2), encoded by cfd:CFNIH1_06910.
- H2O + L-Glutamine -> NH3 + L-Glutamate in the cytosol. GLUN (EC 3.5.1.2, 3.5.1.38, 6.3.5.4), encoded by haxi:HAALTHF_04080n or cbra:A6J81_04095 or cif:AL515_04970 or fto:X557_09730 or cyo:CD187_20390 or hht:F506_08165 or cyo:CD187_16585.
- 2 H2O + NADP + 1-Pyrroline-5-carboxylate <-> NADPH + L-Glutamate + H+ in the cytosol. (S)-1-Pyrroline-5-Carboxylate:Nadp+ Oxidoreductase (EC 1.5.1.12), encoded by cif:AL515_09460.
- 2 H2O + NAD + 1-Pyrroline-5-carboxylate <-> NADH + L-Glutamate + H+ in the cytosol. 1-Pyrroline-5-Carboxylate Dehydrogenase (EC 1.5.1.12), encoded by cif:AL515_09460.
- H2O + ATP + L-Aspartate + L-Glutamine -> PPi + AMP + L-Glutamate + 2 H+ + L-Asparagine in the cytosol. AS (EC 6.3.5.4), encoded by cbra:A6J81_09750.
- L-Asparagine + H2O -> NH3 + L-Aspartate in the cytosol. ASNN (EC 3.5.1.1, 3.5.1.38), encoded by cbra:A6J81_02565 or oan:Oant_0630 or cfq:C2U38_21010 or izh:FEM41_17945 or hht:F506_08165.
- L-Aspartate <-> D-Aspartate in the cytosol. Aspartate Racemase (EC 5.1.1.13), encoded by cyo:CD187_08280 or sfo:Z042_04035.
- L-Aspartate <-> NH3 + Fumarate in the cytosol. L-Aspartate ammonia-lyase (EC 3.5.1.38, 4.3.1.1), encoded by cwe:CO701_19785 or cfd:CFNIH1_07720.
- L-Argininosuccinate <-> L-Arginine + Fumarate in the cytosol. 2-(Nomega-L-arginino)succinate arginine-lyase (fumarate-forming) (EC 4.3.2.1), encoded by cbra:A6J81_24165 or cfq:C2U38_24670.
- H2O + O2 + L-Aspartate -> NH3 + H2O2 + Oxaloacetate in the cytosol. L-ASPARTATE-OXIDASE-RXN (EC 1.4.3.16, 1.4.3.2), encoded by cyo:CD187_06440.
- ATP + NH3 + L-Aspartate -> PPi + AMP + 2 H+ + L-Asparagine in the cytosol. L-Aspartate:ammonia ligase (AMP-forming) (EC 6.3.1.1, 6.3.5.4), encoded by cfq:C2U38_25840.
- ATP + L-Aspartate + Citrulline -> PPi + AMP + 2 H+ + L-Argininosuccinate in the cytosol. ARGSS (EC 6.3.4.5), encoded by cfq:C2U38_22765.
- 2-Oxoglutaramate + H2O <-> NH3 + 2-Oxoglutarate in the cytosol. 2-Oxoglutaramate amidohydrolase (EC 3.5.1.-, 3.5.1.111, 3.5.1.3), encoded by cbra:A6J81_12200 or cthm:CFE_0449 or hgn:E6W36_08880.
- H2O + NADP + 4-Oxobutanoate <-> NADPH + Succinate + 2 H+ in the cytosol. Succinate-Semialdehyde Dehydrogenase (Nad(P)+) (EC 1.2.1.16, 1.2.1.79), encoded by cpar:CUC49_09465 or cwe:CO701_04175 or cbra:A6J81_04085 or caf:AL524_00460.
- H2O + NAD + 4-Oxobutanoate <-> NADH + Succinate + 2 H+ in the cytosol. Succinate-semialdehyde dehydrogenase (EC 1.2.1.16, 1.2.1.24), encoded by cpar:CUC49_09465 or cwe:CO701_04175 or cbra:A6J81_04085 or caf:AL524_00460.

Genes: cwe:CO701_11210, cfq:C2U38_19300, cyo:CD187_08280, sfo:Z042_04035, sacz:AOT14_29160, cen:LH86_02985, rev:HUE57_11660, lri:NCTC12151_02901, cfq:C2U38_22980, cwe:CO701_00430, cyo:CD187_13705, cwe:CO701_08560, cbra:A6J81_02565, oan:Oant_0630, cfq:C2U38_21010, izh:FEM41_17945, hht:F506_08165, cwe:CO701_19785, cfd:CFNIH1_07720, labp:FJ695_05275, cfq:C2U38_08750, haxi:HAALTHF_04080n, cbra:A6J81_04095, cif:AL515_04970, fto:X557_09730, cyo:CD187_20390, cyo:CD187_16585, cbra:A6J81_17155, cyo:CD187_06440, lhk:LHK_02491, cbra:A6J81_24775, cbra:A6J81_09750, cfq:C2U38_25840, cbra:A6J81_24165, cfq:C2U38_24670, cfq:C2U38_22765, cpar:CUC49_09465, cwe:CO701_04175, cbra:A6J81_04085, caf:AL524_00460, cbra:A6J81_12200, cthm:CFE_0449, hgn:E6W36_08880, cfd:CFNIH1_06910, tfa:BW733_09705, cif:AL515_09460

Subsystem: Alanine, aspartate and glutamate metabolism